Urate degradation in Dicentrarchus labrax

Class: Purine metabolism. Proteins placed by automatic annotation (unreviewed entries).

Sub-pathway: (S)-allantoin from urate
Step 1 of 3: factor independent urate hydroxylase (EC 1.7.3.3). Genes: uox (A0A8C4IAE6)
  urate + O2 + H2O = 5-hydroxyisourate + H2O2 [RHEA:21368]
Step 3 of 3: 2-oxo-4-hydroxy-4-carboxy-5-ureidoimidazoline decarboxylase (EC 4.1.1.97). Genes: urad (E6ZIS3)
  5-hydroxy-2-oxo-4-ureido-2,5-dihydro-1H-imidazole-5-carboxylate + H(+) = (S)-allantoin + CO2 [RHEA:26301]
